A KEGG organism pathway
Organism: Colius striatus (speckled mousebird) (Eukaryotes > Animals > Birds > other Telluraves)
Derived from the reference map by orthology, which does not show that the pathway is active here.

[Reaction sequence 1]
(1) Pyruvate + Thiamin diphosphate => 2-(alpha-Hydroxyethyl)thiamine diphosphate. Pyruvate + Thiamin diphosphate <=> 2-(alpha-Hydroxyethyl)thiamine diphosphate + CO2 (R00014, EC 1.2.4.1). Catalysed by pyruvate dehydrogenase E1 component subunit alpha: PDHA1 (104553287); pyruvate dehydrogenase E1 component subunit beta: PDHB (104559478).
(2) 2-(alpha-Hydroxyethyl)thiamine diphosphate + Enzyme N6-(lipoyl)lysine <=> [Dihydrolipoyllysine-residue acetyltransferase] S-acetyldihydrolipoyllysine + Thiamin diphosphate (R03270, EC 1.2.4.1). Catalysed by pyruvate dehydrogenase E1 component subunit alpha: PDHA1; pyruvate dehydrogenase E1 component subunit beta: PDHB.
(3) [Dihydrolipoyllysine-residue acetyltransferase] S-acetyldihydrolipoyllysine <=> Acetyl-CoA + Enzyme N6-(dihydrolipoyl)lysine. Acetyl-CoA + Enzyme N6-(dihydrolipoyl)lysine <=> CoA + [Dihydrolipoyllysine-residue acetyltransferase] S-acetyldihydrolipoyllysine (R02569, EC 2.3.1.12). Catalysed by pyruvate dehydrogenase E2 component (dihydrolipoyllysine-residue acetyltransferase): DLAT (104554594).
  Alternative to steps 1-3: Pyruvate => Acetyl-CoA. Pyruvate + CoA + NAD+ <=> Acetyl-CoA + CO2 + NADH + H+ (R00209, EC 1.2.1.104). Catalysed by pyruvate dehydrogenase E1 component subunit alpha: PDHA1; pyruvate dehydrogenase E1 component subunit beta: PDHB; dihydrolipoyl dehydrogenase: DLD (104558886); pyruvate dehydrogenase E2 component (dihydrolipoyllysine-residue acetyltransferase): DLAT.
(4) Enzyme N6-(dihydrolipoyl)lysine <=> Enzyme N6-(lipoyl)lysine. Enzyme N6-(dihydrolipoyl)lysine + NAD+ <=> Enzyme N6-(lipoyl)lysine + NADH + H+ (R07618, EC 1.8.1.4). Catalysed by dihydrolipoyl dehydrogenase: DLD.

[Further reactions]
  (S)-Malate <=> Pyruvate + CO2. (S)-Malate + NADP+ <=> Pyruvate + CO2 + NADPH + H+ (R00216, EC 1.1.1.40). Catalysed by malate dehydrogenase (oxaloacetate-decarboxylating)(NADP+): ME3 (104554690).
  Oxaloacetate <=> (S)-Malate. (S)-Malate + NAD+ <=> Oxaloacetate + NADH + H+ (R00342, EC 1.1.1.37). Catalysed by malate dehydrogenase: MDH1 (104554920); malate dehydrogenase: MDH2 (104550940).
  Phosphoenolpyruvate => Pyruvate. ATP + Pyruvate <=> ADP + Phosphoenolpyruvate (R00200, EC 2.7.1.40). Catalysed by pyruvate kinase: PKM (104551468).
  Acetyl phosphate => Acetate. Acetyl phosphate + H2O <=> Acetate + Orthophosphate (R00317, EC 3.6.1.7). Catalysed by acylphosphatase: ACYP1 (104550368), ACYP2 (104556089).
  Acetyl-CoA => Acetate. Acetyl-CoA + H2O <=> CoA + Acetate (R00227, EC 3.1.2.1). Catalysed by acetyl-CoA hydrolase: ACOT12 (104560214).
  Acetate <=> Acetyl adenylate. ATP + Acetate <=> Diphosphate + Acetyl adenylate (R00316, EC 6.2.1.1). Catalysed by acetyl-CoA synthetase: ACSS1 (104558871), ACSS2 (104561277).
  Acetyl adenylate <=> Acetyl-CoA. Acetyl adenylate + CoA <=> AMP + Acetyl-CoA (R00236, EC 6.2.1.1). Catalysed by acetyl-CoA synthetase: ACSS1, ACSS2.
  Acetyl-CoA => Acetoacetyl-CoA. 2 Acetyl-CoA <=> CoA + Acetoacetyl-CoA (R00238, EC 2.3.1.9). Catalysed by acetyl-CoA C-acetyltransferase: ACAT2 (104550224), ACAT1 (104559716).
  (S)-Malate <=> Pyruvate. (S)-Malate + NAD+ <=> Pyruvate + CO2 + NADH + H+ (R00214, EC 1.1.1.38). Catalysed by malate dehydrogenase (oxaloacetate-decarboxylating): ME2 (104550349).
  Acetyl-CoA => Malonyl-CoA. ATP + Acetyl-CoA + HCO3- <=> ADP + Orthophosphate + Malonyl-CoA (R00742, EC 6.4.1.2). Catalysed by acetyl-CoA carboxylase / biotin carboxylase 1: ACACA (104560473).
  Phosphoenolpyruvate => Pyruvate. Nucleoside triphosphate + Pyruvate <=> NDP + Phosphoenolpyruvate (R02320, EC 2.7.1.40). Catalysed by pyruvate kinase: PKM.
  Oxaloacetate <=> Phosphoenolpyruvate. GTP + Oxaloacetate <=> GDP + Phosphoenolpyruvate + CO2 (R00431, EC 4.1.1.32). Catalysed by phosphoenolpyruvate carboxykinase (GTP): PCK1 (104559914).
  Oxaloacetate <=> Phosphoenolpyruvate. ITP + Oxaloacetate <=> IDP + Phosphoenolpyruvate + CO2 (R00726, EC 4.1.1.32). Catalysed by phosphoenolpyruvate carboxykinase (GTP): PCK1.
  (S)-Malate <=> Fumarate. (S)-Malate <=> Fumarate + H2O (R01082, EC 4.2.1.2). Catalysed by fumarate hydratase, class II: FH (104550060).
  (S)-Lactate <=> Pyruvate. (S)-Lactate + NAD+ <=> Pyruvate + NADH + H+ (R00703, EC 1.1.1.27). Catalysed by L-lactate dehydrogenase: LDHA (104551158), LDHB (104562802).
  Ethanol <=> Acetaldehyde. Ethanol + NADP+ <=> Acetaldehyde + NADPH + H+ (R00746, EC 1.1.1.2). Catalysed by alcohol dehydrogenase (NADP+): AKR1A1 (104558928).
  Acetaldehyde <=> Acetate. Acetaldehyde + NAD+ + H2O <=> Acetate + NADH + H+ (R00710, EC 1.2.1.3). Catalysed by aldehyde dehydrogenase (NAD+): ALDH2 (104558972), ALDH3A2 (104561355); aldehyde dehydrogenase family 9 member A1: ALDH9A1 (104560212); aldehyde dehydrogenase family 7 member A1: ALDH7A1 (104562101).
  Ethanol <=> Acetaldehyde. Ethanol + NAD+ <=> Acetaldehyde + NADH + H+ (R00754, EC 1.1.1.1). Catalysed by S-(hydroxymethyl)glutathione dehydrogenase / alcohol dehydrogenase: ADH5 (104551388); alcohol dehydrogenase 1/7: 104550762, 104550781.
  (R)-S-Lactoylglutathione => (R)-Lactate. (R)-S-Lactoylglutathione + H2O <=> Glutathione + (R)-Lactate (R01736, EC 3.1.2.6). Catalysed by hydroxyacylglutathione hydrolase: HAGH (104551385).
  (R)-Lactaldehyde <=> Methylglyoxal. (R)-Lactaldehyde + NAD+ <=> Methylglyoxal + NADH + H+ (R02527, EC 1.1.1.79). Catalysed by glyoxylate/hydroxypyruvate reductase: GRHPR (104549537).
  (R)-S-Lactoylglutathione <=> Methylglyoxal. (R)-S-Lactoylglutathione <=> Glutathione + Methylglyoxal (R02530, EC 4.4.1.5). Catalysed by lactoylglutathione lyase: GLO1 (104563888).

The pathway described above: Pyruvate metabolism - Colius striatus (speckled mousebird)
KEGG pathway csti00620
Class: Metabolism > Carbohydrate metabolism

[Modules complete in this genome]
  Pyruvate oxidation, pyruvate => acetyl-CoA (M00307)
